7-cyano-7-deazaguanine biosynthesis in Saccharothrix ecbatanensis

Class: Purine metabolism. Proteins placed by automatic annotation (unreviewed entries).

Member: 6-carboxytetrahydropterin synthase (EC 4.1.2.50). Genes: F4560_007756 (A0A7W9M5D9)
  7,8-dihydroneopterin 3'-triphosphate + H2O = 6-carboxy-5,6,7,8-tetrahydropterin + triphosphate + acetaldehyde + 2 H(+) [RHEA:27966]
